Organism: Leptospira jelokensis. Proteins placed by automatic annotation (unreviewed entries).

Sub-pathway: sn-glycerol 3-phosphate from glycerol
Step 1 of 1: glycerol kinase (EC 2.7.1.30). Genes: glpK (EHQ62_05615, A0A4Z1A9G7)
  glycerol + ATP = sn-glycerol 3-phosphate + ADP + H(+) [RHEA:21644]

Pathway: glycerol degradation via glycerol kinase pathway (polyol metabolism) in Leptospira jelokensis.
